L-rhamnose degradation in Streptococcus parasanguinis ATCC 15912

Class: Carbohydrate degradation. Proteins placed by automatic annotation (unreviewed entries).

Sub-pathway: glycerone phosphate from L-rhamnose
Step 1 of 3: L-rhamnose isomerase (EC 5.3.1.14). Genes: rhaA (HMPREF0833_10564, F8DJ10)
  L-rhamnopyranose = L-rhamnulose [RHEA:23160]
Step 3 of 3: rhamnulose-1-phosphate aldolase (EC 4.1.2.19). Genes: rhaD (HMPREF0833_10563, F8DHA8)
  L-rhamnulose 1-phosphate = (S)-lactaldehyde + dihydroxyacetone phosphate [RHEA:19689]
